Organism: Cecembia rubra. Proteins placed by automatic annotation (unreviewed entries).

Sub-pathway: adenosylcobalamin from cob(II)yrinate a,c-diamide
Step 2 of 7: corrinoid adenosyltransferase (EC 2.5.1.17). Genes: CLV48_106170 (A0A2P8E384)
  2 cob(II)yrinate a,c diamide + reduced [electron-transfer flavoprotein] + 2 ATP = 2 adenosylcob(III)yrinate a,c-diamide + 2 triphosphate + oxidized [electron-transfer flavoprotein] + 3 H(+) [RHEA:11528]
  2 cob(II)alamin + reduced [electron-transfer flavoprotein] + 2 ATP = 2 adenosylcob(III)alamin + 2 triphosphate + oxidized [electron-transfer flavoprotein] + 3 H(+) [RHEA:28671]

Pathway: adenosylcobalamin biosynthesis (cofactor biosynthesis) in Cecembia rubra.
